Path2Models BMID000000141289: alpha-Linolenic acid metabolism
Organism: Alteromonas macleodii (strain DSM 17117 / Deep ecotype)
5 reactions and 5 genes.
The model assigns no subsystems; reactions are grouped by the KEGG pathway of their KEGG reaction, so a group may be only a fragment of its pathway. Arrows are two-way because the pipeline did not curate directions.

1. R07899, EC 2.3.1.16
   CoA + OPC4-3-ketoacyl-CoA <=> acetyl-CoA(4-) + jasmonoyl-CoA  (intracellular)
   Genes: MADE_1003305 or MADE_1006800 or MADE_1018745

2. R07895, EC 2.3.1.16
   CoA + OPC6-3-ketoacyl-CoA <=> acetyl-CoA(4-) + OPC4-CoA  (intracellular)
   Genes: MADE_1003305 or MADE_1006800 or MADE_1018745

3. R07891, EC 2.3.1.16
   CoA + OPC8-3-ketoacyl-CoA <=> acetyl-CoA(4-) + OPC6-CoA  (intracellular)
   Genes: MADE_1003305 or MADE_1006800 or MADE_1018745

4. R07859, EC 3.1.1.4
   alpha-linolenate + 1-acylglycerophosphocholine <=> a 1,2-diacyl-sn-glycero-3-phosphocholine + H2O  (intracellular)
   Genes: MADE_1005285 or MADE_1012790

5. R07860, EC 3.1.1.32
   2-acylglycerophosphocholine + alpha-linolenate <=> a 1,2-diacyl-sn-glycero-3-phosphocholine + H2O  (intracellular)
   Genes: MADE_1005285 or MADE_1012790

Genes: MADE_1003305, MADE_1006800, MADE_1018745, MADE_1005285, MADE_1012790